EMBL GEMs Nocardiopsis alkaliphila YIM 80379: Anaplerotic Reactions
Organism: Nocardiopsis alkaliphila YIM 80379
6 reactions and 6 genes.
The model file names no subsystems; reactions are grouped by the subsystem or pathway that their identifiers have in BiGG, VMH, KEGG or MetaCyc, so a group may be only a fragment of its pathway.

- Isocitrate -> Glyoxylate + Succinate in the cytosol. Isocitrate lyase (EC 4.1.3.1), encoded by WP_017604330.1.
- L-Malate + NAD+ -> CO2 + NADH + Pyruvate in the cytosol. Malic enzyme (NAD) (EC 1.1.1.39), encoded by WP_017604691.1.
- L-Malate + NADP+ -> CO2 + NADPH + Pyruvate in the cytosol. Malic enzyme (NADP) (EC 1.1.1.40), encoded by WP_017604691.1 or WP_017606400.1.
- H2O + Diphosphate -> H+ + 2 Phosphate in the cytosol. Inorganic diphosphatase (EC 3.6.1.1), encoded by WP_017603770.1 or WP_017605691.1.
- H2O + Inorganic triphosphate -> H+ + Phosphate + Diphosphate in the cytosol. Inorganic triphosphatase (EC 3.6.1.25), encoded by WP_017605691.1.
- CO2 + H2O + Phosphoenolpyruvate -> H+ + Oxaloacetate + Phosphate in the cytosol. Phosphoenolpyruvate carboxylase (EC 4.1.1.31), encoded by WP_017603472.1.